L-tryptophan biosynthesis in Ferrimicrobium acidiphilum DSM 19497

Class: Amino-acid biosynthesis. Proteins placed by automatic annotation (unreviewed entries).

Sub-pathway: L-tryptophan from chorismate
Step 2 of 5: anthranilate phosphoribosyltransferase (EC 2.4.2.18). Genes: trpD (FEAC_15320, A0A0D8FU01)
  N-(5-phospho-beta-D-ribosyl)anthranilate + diphosphate = 5-phospho-alpha-D-ribose 1-diphosphate + anthranilate [RHEA:11768]
Step 3 of 5: phosphoribosylanthranilate isomerase (EC 5.3.1.24). Genes: trpF (FEAC_23290, A0A0D8FRP2)
  N-(5-phospho-beta-D-ribosyl)anthranilate = 1-(2-carboxyphenylamino)-1-deoxy-D-ribulose 5-phosphate [RHEA:21540]
Step 4 of 5: indole-3-glycerol-phosphate synthase (EC 4.1.1.48). Genes: trpC (FEAC_23300, A0A0D8FS28)
  1-(2-carboxyphenylamino)-1-deoxy-D-ribulose 5-phosphate + H(+) = (1S,2R)-1-C-(indol-3-yl)glycerol 3-phosphate + CO2 + H2O [RHEA:23476]
Step 5 of 5: tryptophan synthase (EC 4.2.1.20). Genes: trpA (FEAC_23270, A0A0D8FRM7), trpB (FEAC_23280, A0A0D8FSK7)
  (1S,2R)-1-C-(indol-3-yl)glycerol 3-phosphate + L-serine = D-glyceraldehyde 3-phosphate + L-tryptophan + H2O [RHEA:10532]
